Organism: Penicillium polonicum. Proteins placed by automatic annotation (unreviewed entries).

Sub-pathway: (R)-lactate from methylglyoxal
Step 1 of 2: lactoylglutathione lyase (EC 4.4.1.5). Genes: PENPOL_c025G07581 (A0A1V6N733)
  (R)-S-lactoylglutathione = methylglyoxal + glutathione [RHEA:19069]
Step 2 of 2: hydroxyacylglutathione hydrolase (EC 3.1.2.6). Genes: PENPOL_c008G07161 (A0A1V6NGN1)
  an S-(2-hydroxyacyl)glutathione + H2O = a 2-hydroxy carboxylate + glutathione + H(+) [RHEA:21864]

Pathway: methylglyoxal degradation (secondary metabolite metabolism) in Penicillium polonicum.
